One subsystem of Gut microbiome atlas model msp_1568, a genome-scale metabolic model of unclassified Prevotella (metagenomic species pangenome msp_1568): 4 reactions.
The model file names no subsystems; reactions are grouped by the subsystem or pathway that their identifiers have in BiGG, VMH, KEGG or MetaCyc, so a group may be only a fragment of its pathway.

1. rxn01203, EC 4.1.2.-
   2,4-Dihydroxyhept-2-enedioate -> Pyruvate + 4-Oxobutanoate  (cytosol)

2. 5-carboxymethyl-2-hydroxymuconic-semialdehyde:NAD+ oxidoreductase, EC 1.2.1.45, 1.2.1.60
   H2O + NAD + 5-Carboxymethyl-2-hydroxymuconic semialdehyde -> NADH + 2 H+ + 5-Carboxymethyl-2-hydroxymuconate  (cytosol)

3. 5-Carboxymethyl-2-hydroxymuconic-semialdehyde:NADP+ oxidoreductase, EC 1.2.1.45
   H2O + NADP + 5-Carboxymethyl-2-hydroxymuconic semialdehyde -> NADPH + 2 H+ + 5-Carboxymethyl-2-hydroxymuconate  (cytosol)

4. 3,4-Dihydroxyphenylethyleneglycol:NAD+ oxidoreductase, EC 1.1.1.1
   NADH + H+ + 3,4-Dihydroxymandelaldehyde -> NAD + 3,4-Dihydroxyphenylethyleneglycol  (cytosol)

Subsystem: Tyrosine metabolism